A KEGG organism pathway
Organism: Alteromonas australica H 17 (Prokaryotes > Bacteria > other Gammaproteobacteria > Alteromonas)
Genes are placed on KEGG's reference pathway by orthology. The organism may not use every step.

Reactions:
* di-trans,poly-cis-Undecaprenyl diphosphate => di-trans,poly-cis-Undecaprenyl phosphate. di-trans,poly-cis-Undecaprenyl diphosphate + H2O <=> di-trans,poly-cis-Undecaprenyl phosphate + Orthophosphate (R05627, EC 3.6.1.27). Catalysed by undecaprenyl-diphosphatase: EP13_03460; undecaprenyl-diphosphatase: EP13_01035.
* UDP-N-acetyl-D-glucosamine + di-trans,poly-cis-Undecaprenyl phosphate => N-Acetyl-alpha-D-glucosaminyl-diphospho-ditrans,octacis-undecaprenol. UDP-N-acetyl-D-glucosamine + di-trans,poly-cis-Undecaprenyl phosphate <=> N-Acetyl-alpha-D-glucosaminyl-diphospho-ditrans,octacis-undecaprenol + UMP (R12859, EC 2.7.8.33). Catalysed by UDP-GlcNAc:undecaprenyl-phosphate/decaprenyl-phosphate GlcNAc-1-phosphate transferase: EP13_04645.

This pathway is Teichoic acid biosynthesis - Alteromonas australica H 17.
KEGG pathway aal00552
Class: Metabolism > Glycan biosynthesis and metabolism
